Organism: Rattus norvegicus (translated from human by orthology)
Modification: phosphorylation
Evidence: text mining, prediction, high-throughput screens or automatic expansion of pathway diagrams; not curated as such by hand; the effect may be indirect

Proteins and sites reported downstream:
1. Lck: Tyr505 [REACH; PMID 15743820]

Upstream protein: G3bp1